Organism: Bifidobacterium angulatum DSM 20098 = JCM 7096. Proteins placed by automatic annotation (unreviewed entries).

Sub-pathway: menaquinol from 1,4-dihydroxy-2-naphthoate
Step 1 of 2: 1,4-dihydroxy-2-naphthoate polyprenyltransferase (EC 2.5.1.74). Genes: menA (BIFANG_03477, C4FGK4)
  an all-trans-polyprenyl diphosphate + 1,4-dihydroxy-2-naphthoate + H(+) = a 2-demethylmenaquinol + CO2 + diphosphate [RHEA:26478]

Pathway: menaquinone biosynthesis (quinol/quinone metabolism) in Bifidobacterium angulatum DSM 20098 = JCM 7096.
